Organism: Pelagibacterium lacus. Proteins placed by automatic annotation (unreviewed entries).

Other members. Genes: acpP (DVH29_04820, A0A369W796)

Pathway: KDO(2)-lipid A biosynthesis (glycolipid biosynthesis) in Pelagibacterium lacus.
